Degradation of flavonoids - Flavisolibacter tropicus
KEGG pathway fla00946
Organism: Flavisolibacter tropicus (Prokaryotes > Bacteria > Bacteroidota > Flavisolibacter)
Derived from the reference map by orthology, which does not show that the pathway is active here.
Class: Metabolism > Biosynthesis of other secondary metabolites

Flavonoids are polyphenolic compounds with the C6-C3-C6 skeleton structure. Natural flavonoids, including their O-glycoside and C-glycoside forms, are synthesized as plant secondary metabolites and thus ubiquitously found in foods of plant origin. Because of the potential health benefits of dietary flavonoids, there has been much interest in characterizing the involvement of gut microbiome and identifying key metabolites and their interactions. For example, equol metabolized from soy products is known to have estrogenic activity.

## Reactions
* Daidzin => Daidzein. Daidzin + H2O <=> Daidzein + beta-D-Glucose (R13051, EC 3.2.1.21). Catalysed by beta-glucosidase: SY85_05315, SY85_09690, SY85_11550.
* Genistin => Genistein. Genistin + H2O <=> Genistein + beta-D-Glucose (R13052, EC 3.2.1.21). Catalysed by beta-glucosidase: SY85_05315, SY85_09690, SY85_11550.
* Isoquercitrin => Quercetin. Isoquercitrin + H2O <=> Quercetin + beta-D-Glucose (R13065, EC 3.2.1.21). Catalysed by beta-glucosidase: SY85_05315, SY85_09690, SY85_11550.
* Naringenin 7-O-beta-D-glucoside => Naringenin. Naringenin 7-O-beta-D-glucoside + H2O <=> Naringenin + beta-D-Glucose (R13081, EC 3.2.1.21). Catalysed by beta-glucosidase: SY85_05315, SY85_09690, SY85_11550.
